A KEGG organism pathway
Organism: Leptospira mayottensis (Prokaryotes > Bacteria > Spirochaetota > Leptospira)
Genes are placed on KEGG's reference pathway by orthology. The organism may not use every step.

Reaction sequence 1:
1. alpha-D-Glucose => alpha-D-Glucose 6-phosphate. ATP + alpha-D-Glucose <=> ADP + alpha-D-Glucose 6-phosphate (R01786, EC 2.7.1.2). Catalysed by glucokinase: DPV73_17545.
2. alpha-D-Glucose 6-phosphate <=> D-Fructose 6-phosphate (R13199, EC 5.3.1.9). Catalysed by glucose-6-phosphate isomerase: DPV73_02090.
3. D-Fructose 6-phosphate => D-Fructose 1,6-bisphosphate. ATP + D-Fructose 6-phosphate <=> ADP + D-Fructose 1,6-bisphosphate (R00756, EC 2.7.1.11). Catalysed by 6-phosphofructokinase 1: DPV73_18620.
4. D-Fructose 1,6-bisphosphate <=> Glycerone phosphate + D-Glyceraldehyde 3-phosphate (R01068, EC 4.1.2.13). Catalysed by fructose-bisphosphate aldolase, class I: DPV73_16165.
5. Glycerone phosphate <=> D-Glyceraldehyde 3-phosphate. D-Glyceraldehyde 3-phosphate <=> Glycerone phosphate (R01015, EC 5.3.1.1). Catalysed by triosephosphate isomerase (TIM): DPV73_15520.
6. D-Glyceraldehyde 3-phosphate <=> 3-Phospho-D-glyceroyl phosphate. D-Glyceraldehyde 3-phosphate + Orthophosphate + NAD+ <=> 3-Phospho-D-glyceroyl phosphate + NADH + H+ (R01061, EC 1.2.1.12). Catalysed by glyceraldehyde 3-phosphate dehydrogenase (phosphorylating): gap (DPV73_15510).
7. 3-Phospho-D-glyceroyl phosphate <=> 3-Phospho-D-glycerate. ATP + 3-Phospho-D-glycerate <=> ADP + 3-Phospho-D-glyceroyl phosphate (R01512, EC 2.7.2.3). Catalysed by phosphoglycerate kinase: pgk (DPV73_15515).
8. 3-Phospho-D-glycerate <=> 2-Phospho-D-glycerate. 2-Phospho-D-glycerate <=> 3-Phospho-D-glycerate (R01518, EC 5.4.2.12). Catalysed by 2,3-bisphosphoglycerate-independent phosphoglycerate mutase: DPV73_06285.
9. 2-Phospho-D-glycerate <=> Phosphoenolpyruvate. 2-Phospho-D-glycerate <=> Phosphoenolpyruvate + H2O (R00658, EC 4.2.1.11). Catalysed by enolase 1/2/3: DPV73_12875.
10. Phosphoenolpyruvate => Pyruvate. ATP + Pyruvate <=> ADP + Phosphoenolpyruvate (R00200, EC 2.7.1.40). Catalysed by pyruvate kinase: pyk (DPV73_00600), pyk (DPV73_19310).

Reaction sequence 2:
1. Oxaloacetate => Phosphoenolpyruvate. ATP + Oxaloacetate <=> ADP + Phosphoenolpyruvate + CO2 (R00341, EC 4.1.1.49). Catalysed by phosphoenolpyruvate carboxykinase (ATP): pckA (DPV73_06745).
2. Phosphoenolpyruvate <=> 2-Phospho-D-glycerate. Reaction R00658 (DPV73_12875), as in step 9 of reaction sequence 1.
3. 2-Phospho-D-glycerate <=> 3-Phospho-D-glycerate. Reaction R01518 (DPV73_06285), as in step 8 of reaction sequence 1.
4. 3-Phospho-D-glycerate <=> 3-Phospho-D-glyceroyl phosphate. Reaction R01512 (pgk), as in step 7 of reaction sequence 1.
5. 3-Phospho-D-glyceroyl phosphate <=> D-Glyceraldehyde 3-phosphate. Reaction R01061 (gap), as in step 6 of reaction sequence 1.
6. D-Glyceraldehyde 3-phosphate <=> Glycerone phosphate. Reaction R01015 (DPV73_15520), as in step 5 of reaction sequence 1.
7. Glycerone phosphate + D-Glyceraldehyde 3-phosphate <=> D-Fructose 1,6-bisphosphate. Reaction R01068 (DPV73_16165), as in step 4 of reaction sequence 1.
8. D-Fructose 1,6-bisphosphate => D-Fructose 6-phosphate. D-Fructose 1,6-bisphosphate + H2O <=> D-Fructose 6-phosphate + Orthophosphate (R00762, EC 3.1.3.11). Catalysed by fructose-1,6-bisphosphatase I: DPV73_14015.

Reaction sequence 3:
1. Pyruvate + Thiamin diphosphate => 2-(alpha-Hydroxyethyl)thiamine diphosphate. Pyruvate + Thiamin diphosphate <=> 2-(alpha-Hydroxyethyl)thiamine diphosphate + CO2 (R00014, EC 1.2.4.1). Catalysed by pyruvate dehydrogenase E1 component subunit alpha: pdhA (DPV73_13180); pyruvate dehydrogenase E1 component subunit beta: DPV73_13175.
2. 2-(alpha-Hydroxyethyl)thiamine diphosphate + Enzyme N6-(lipoyl)lysine <=> [Dihydrolipoyllysine-residue acetyltransferase] S-acetyldihydrolipoyllysine + Thiamin diphosphate (R03270, EC 1.2.4.1). Catalysed by pyruvate dehydrogenase E1 component subunit alpha: pdhA; pyruvate dehydrogenase E1 component subunit beta: DPV73_13175.
3. [Dihydrolipoyllysine-residue acetyltransferase] S-acetyldihydrolipoyllysine <=> Acetyl-CoA + Enzyme N6-(dihydrolipoyl)lysine. Acetyl-CoA + Enzyme N6-(dihydrolipoyl)lysine <=> CoA + [Dihydrolipoyllysine-residue acetyltransferase] S-acetyldihydrolipoyllysine (R02569, EC 2.3.1.12). Catalysed by pyruvate dehydrogenase E2 component (dihydrolipoyllysine-residue acetyltransferase): DPV73_13170.
- Alternative to steps 1-3: Pyruvate => Acetyl-CoA. Pyruvate + CoA + NAD+ <=> Acetyl-CoA + CO2 + NADH + H+ (R00209, EC 1.2.1.104). Catalysed by pyruvate dehydrogenase E1 component subunit alpha: pdhA; pyruvate dehydrogenase E1 component subunit beta: DPV73_13175; dihydrolipoyl dehydrogenase: lpdA (DPV73_11120), lpdA (DPV73_17140); pyruvate dehydrogenase E2 component (dihydrolipoyllysine-residue acetyltransferase): DPV73_13170.
4. Enzyme N6-(dihydrolipoyl)lysine <=> Enzyme N6-(lipoyl)lysine. Enzyme N6-(dihydrolipoyl)lysine + NAD+ <=> Enzyme N6-(lipoyl)lysine + NADH + H+ (R07618, EC 1.8.1.4). Catalysed by dihydrolipoyl dehydrogenase: lpdA.

Further reactions:
- beta-D-Glucose => beta-D-Glucose 6-phosphate. ATP + beta-D-Glucose <=> ADP + beta-D-Glucose 6-phosphate (R01600, EC 2.7.1.2). Catalysed by glucokinase: DPV73_17545.
- alpha-D-Glucose 6-phosphate <=> beta-D-Glucose 6-phosphate (R02739, EC 5.3.1.9). Catalysed by glucose-6-phosphate isomerase: DPV73_02090.
- alpha-D-Glucose 6-phosphate <=> beta-D-Fructose 6-phosphate (R02740, EC 5.3.1.9). Catalysed by glucose-6-phosphate isomerase: DPV73_02090.
- Acetate => Acetyl-CoA. ATP + Acetate + CoA <=> AMP + Diphosphate + Acetyl-CoA (R00235, EC 6.2.1.1). Catalysed by acetyl-CoA synthetase: acs (DPV73_05850).
- Acetaldehyde <=> Acetate. Acetaldehyde + NAD+ + H2O <=> Acetate + NADH + H+ (R00710, EC 1.2.1.3). Catalysed by aldehyde dehydrogenase (NAD+): DPV73_02815.
- D-Glucose 1-phosphate <=> alpha-D-Glucose 6-phosphate (R00959, EC 5.4.2.2). Catalysed by phosphoglucomutase: DPV73_13750.

This pathway is Glycolysis / Gluconeogenesis - Leptospira mayottensis.
KEGG pathway lmay00010
Class: Metabolism > Carbohydrate metabolism

Glycolysis is the process of converting glucose into pyruvate and generating small amounts of ATP (energy) and NADH (reducing power). It is a central pathway that produces important precursor metabolites: six-carbon compounds of glucose-6P and fructose-6P and three-carbon compounds of glycerone-P, glyceraldehyde-3P, glycerate-3P, phosphoenolpyruvate, and pyruvate. Acetyl-CoA, another important precursor metabolite, is produced by oxidative decarboxylation of pyruvate. When the enzyme genes of this pathway are examined in completely sequenced genomes, the reaction steps of three-carbon compounds from glycerone-P to pyruvate form a conserved core module, which is found in almost all organisms and which sometimes contains operon structures in bacterial genomes. Gluconeogenesis is a synthesis pathway of glucose from noncarbohydrate precursors. It is essentially a reversal of glycolysis with minor variations of alternative paths.

Modules complete in this genome:
- Glycolysis, core module involving three-carbon compounds (M00002)
- Gluconeogenesis, oxaloacetate => fructose-6P (M00003)
- Glycolysis (Embden-Meyerhof pathway), glucose => pyruvate (M00001)
- Pyruvate oxidation, pyruvate => acetyl-CoA (M00307)
